A KEGG organism pathway
Organism: Mycobacterium kiyosense (Prokaryotes > Bacteria > Actinomycetota > Mycobacterium)
Genes are placed on KEGG's reference pathway by orthology. The organism may not use every step.
Only part of this genome's gene assignments is listed here.

Genes
* prcA (IWGMT90018_26960): proteasome subunit alpha [K03432; EC 3.4.25.1]
* prcB (IWGMT90018_26950): proteasome subunit beta [K03433; EC 3.4.25.1]
* mpa (IWGMT90018_26890): proteasome-associated ATPase [K13527]

Name of this pathway: Proteasome - Mycobacterium kiyosense
KEGG pathway mky03050
Class: Genetic Information Processing > Folding, sorting and degradation
